Pathway: Aminoacyl-tRNA biosynthesis - Mycobacterium paraintracellulare
KEGG pathway mir00970
Organism: Mycobacterium paraintracellulare (Prokaryotes > Bacteria > Actinomycetota > Mycobacterium)
Projected from a reference pathway through KEGG orthologs, so not all of it need apply to this organism.
Class: Genetic Information Processing > Translation

## Reactions
* L-Asparaginyl-tRNA(Asn) => L-Aspartyl-tRNA(Asn). L-Asparaginyl-tRNA(Asn) + L-Glutamate + Orthophosphate + ADP <=> L-Aspartyl-tRNA(Asn) + L-Glutamine + ATP + H2O (R04212, EC 6.3.5.6). Catalysed by aspartyl-tRNA(Asn)/glutamyl-tRNA(Gln) amidotransferase subunit A: OCQ_37990; aspartyl-tRNA(Asn)/glutamyl-tRNA(Gln) amidotransferase subunit B: OCQ_37950; aspartyl-tRNA(Asn)/glutamyl-tRNA(Gln) amidotransferase subunit C: OCQ_38000.
* Glutaminyl-tRNA => L-Glutamyl-tRNA(Gln). Glutaminyl-tRNA + L-Glutamate + Orthophosphate + ADP <=> L-Glutamyl-tRNA(Gln) + L-Glutamine + ATP + H2O (R03905, EC 6.3.5.7). Catalysed by aspartyl-tRNA(Asn)/glutamyl-tRNA(Gln) amidotransferase subunit A: OCQ_37990; aspartyl-tRNA(Asn)/glutamyl-tRNA(Gln) amidotransferase subunit B: OCQ_37950; aspartyl-tRNA(Asn)/glutamyl-tRNA(Gln) amidotransferase subunit C: OCQ_38000.
* L-Glutamate => L-Glutamyl-tRNA(Glu). tRNA(Glu) + L-Glutamate + ATP <=> L-Glutamyl-tRNA(Glu) + Diphosphate + AMP (R05578, EC 6.1.1.17). Catalysed by glutamyl-tRNA synthetase: OCQ_37810.

## Other genes on the map
* OCQ_t00020: tRNA-Ala [K14218]
* OCQ_t00180: tRNA-Ala [K14218]
* OCQ_t00400: tRNA-Ala [K14218]
* OCQ_t00060: tRNA-Arg [K14219]
* OCQ_t00170: tRNA-Arg [K14219]
* OCQ_t00210: tRNA-Arg [K14219]
* OCQ_t00250: tRNA-Arg [K14219]
* OCQ_t00280: tRNA-Asn [K14220]
* OCQ_t00140: tRNA-Asp [K14221]
* OCQ_t00360: tRNA-Cys [K14222]
* OCQ_t00190: tRNA-Gln [K14223]
* OCQ_t00390: tRNA-Gln [K14223]
* OCQ_t00130: tRNA-Glu [K14224]
* OCQ_t00380: tRNA-Glu [K14224]
* OCQ_t00260: tRNA-Gly [K14225]
* OCQ_t00350: tRNA-Gly [K14225]
* OCQ_t00460: tRNA-Gly [K14225]
* OCQ_t00240: tRNA-His [K14226]
* OCQ_t00010: tRNA-Ile [K14227]
* OCQ_t00030: tRNA-Leu [K14228]
* OCQ_t00200: tRNA-Leu [K14228]
* OCQ_t00220: tRNA-Leu [K14228]
* OCQ_t00310: tRNA-Leu [K14228]
* OCQ_t00330: tRNA-Leu [K14228]
* OCQ_t00120: tRNA-Lys [K14229]
* OCQ_t00230: tRNA-Lys [K14229]
* OCQ_t00290: tRNA-Met [K14230]
* OCQ_t00410: tRNA-Met [K14230]
* OCQ_t00430: tRNA-Met [K14230]
* OCQ_t00150: tRNA-Phe [K14231]
* OCQ_t00090: tRNA-Pro [K14232]
* OCQ_t00270: tRNA-Pro [K14232]
* OCQ_t00320: tRNA-Pro [K14232]
* OCQ_t00040: tRNA-Ser [K14233]
* OCQ_t00050: tRNA-Ser [K14233]
* OCQ_t00070: tRNA-Ser [K14233]
* OCQ_t00080: tRNA-Ser [K14233]
* OCQ_t00100: tRNA-Thr [K14234]
* OCQ_t00110: tRNA-Thr [K14234]
* OCQ_t00440: tRNA-Thr [K14234]
* OCQ_t00420: tRNA-Trp [K14235]
* OCQ_t00450: tRNA-Tyr [K14236]
* OCQ_t00300: tRNA-Val [K14237]
* OCQ_t00340: tRNA-Val [K14237]
* OCQ_t00370: tRNA-Val [K14237]

## Compounds on the reference map, across all species
L-Glutamate; Glycine; L-Alanine; L-Lysine; L-Aspartate; L-Arginine; L-Glutamine; L-Serine; L-Methionine; L-Tryptophan; L-Phenylalanine; L-Tyrosine; L-Cysteine; Tetrahydrofolate; L-Leucine; L-Histidine; L-Proline; L-Asparagine; L-Valine; L-Threonine; 10-Formyltetrahydrofolate; L-Isoleucine; L-Alanyl-tRNA; O-Phospho-L-serine; L-Lysyl-tRNA; L-Leucyl-tRNA; L-Arginyl-tRNA(Arg); Glutaminyl-tRNA; Glycyl-tRNA(Gly); L-Methionyl-tRNA; L-Seryl-tRNA(Ser); L-Valyl-tRNA(Val); L-Prolyl-tRNA(Pro); L-Tyrosyl-tRNA(Tyr); L-Aspartyl-tRNA(Asp); L-Glutamyl-tRNA(Glu); L-Histidyl-tRNA(His); L-Threonyl-tRNA(Thr); L-Cysteinyl-tRNA(Cys); L-Isoleucyl-tRNA(Ile); N-Formylmethionyl-tRNA; L-Asparaginyl-tRNA(Asn); L-Phenylalanyl-tRNA(Phe); L-Tryptophanyl-tRNA(Trp); L-Glutamyl-tRNA(Gln); L-Aspartyl-tRNA(Asn); L-Seryl-tRNA(Sec); L-Selenocysteinyl-tRNA(Sec); L-Pyrrolysine; O-Phosphoseryl-tRNA(Sec); O-Phosphoseryl-tRNA(Cys); L-Pyrrolysyl-tRNA(Pyl)
